Predicted complex RASSF1-RASSF2-RASSF6-STK3 and others
Organism: Homo sapiens
Complex Portal accession: CPX-18219

Components:
1. RASSF2 (Ras association domain-containing protein 2, UniProt P50749)
2. STK4 (Serine/threonine-protein kinase 4, UniProt Q13043)
3. STK3 (Serine/threonine-protein kinase 3, UniProt Q13188)
4. RASSF6 (Ras association domain-containing protein 6, UniProt Q6ZTQ3)
5. RASSF1 (Ras association domain-containing protein 1, UniProt Q9NS23)

hu.MAP: huMAP3_11472.1
Evidence: machine learning method evidence used in automatic assertion (ECO:0008004)